Pyridoxal 5'-phosphate salvage in Roseospira goensis

Class: Cofactor metabolism. Proteins placed by automatic annotation (unreviewed entries).

Sub-pathway: pyridoxal 5'-phosphate from pyridoxine 5'-phosphate
Step 1 of 1: pyridoxal 5'-phosphate synthase (EC 1.4.3.5). Genes: pdxH (GGD88_000151, A0A7W6WIZ2)
  pyridoxine 5'-phosphate + O2 = pyridoxal 5'-phosphate + H2O2 [RHEA:15149]
  pyridoxamine 5'-phosphate + O2 + H2O = pyridoxal 5'-phosphate + H2O2 + NH4(+) [RHEA:15817]
